RNA degradation - Edwardsiella sp. LADL05-105
KEGG pathway edl03018
Organism: Edwardsiella sp. LADL05-105 (Prokaryotes > Bacteria > Enterobacteria > Edwardsiella)
The steps and any description are KEGG's general ones. This genome's genes are matched to them by orthology.
Class: Genetic Information Processing > Folding, sorting and degradation

The correct processing, quality control and turnover of cellular RNA molecules are critical to many aspects in the expression of genetic information. In eukaryotes, two major pathways of mRNA decay exist and both pathways are initiated by poly(A) shortening of the mRNA. In the 5' to 3' pathway, this is followed by decapping which then permits the 5' to 3' exonucleolytic degradation of transcripts. In the 3' to 5' pathway, the exosome, a large multisubunit complex, plays a key role. The exosome exists in archaeal cells, too. In bacteria, endoribonuclease E, a key enzyme involved in RNA decay and processing, organizes a protein complex called degradosome. RNase E or R interacts with the phosphate-dependent exoribonuclease polynucleotide phosphorylase, DEAD-box helicases, and additional factors in the RNA-degrading complex.

Genes:
  pfkA (AAZ33_17865): 6-phosphofructokinase [K00850; EC 2.7.1.11]
  ppk1 (AAZ33_05615): polyphosphate kinase 1 [K00937; EC 2.7.4.1]
  pnp (AAZ33_01895): polyribonucleotide nucleotidyltransferase [K00962; EC 2.7.7.8]
  pcnB (AAZ33_03265): polynucleotide adenylyltransferase PcnB [K00970; EC 2.7.7.19]
  eno (AAZ33_12135): phosphopyruvate hydratase [K01689; EC 4.2.1.11]
  eno (AAZ33_14310): phosphopyruvate hydratase [K01689; EC 4.2.1.11]
  rho (AAZ33_00370): transcription termination factor Rho [K03628]
  recQ (AAZ33_00535): ATP-dependent DNA helicase RecQ [K03654; EC 5.6.2.4]
  hfq (AAZ33_18485): RNA chaperone Hfq [K03666]
  rhlB (AAZ33_00360): ATP-dependent RNA helicase RhlB [K03732; EC 5.6.2.7]
  dnaK (AAZ33_02730): molecular chaperone DnaK [K04043]
  groL (AAZ33_01455): chaperonin GroEL [K04077; EC 5.6.1.7]
  AAZ33_01905: DEAD/DEAH family ATP-dependent RNA helicase [K05592; EC 5.6.2.7]
  rne (AAZ33_11175): ribonuclease E [K08300; EC 3.1.26.12]
  rppH (AAZ33_15345): putative (di)nucleoside polyphosphate hydrolase [K08311; EC 3.6.1.-]
  rhlE (AAZ33_12160): ATP-dependent RNA helicase RhlE [K11927; EC 5.6.2.7]
  rnr (AAZ33_01640): ribonuclease R [K12573; EC 3.1.13.1]
